Gluconeogenesis in Corynebacterium diphtheriae NCTC11397

Genome GCF_001457455.1 (Actinomycetota); 2 of 6 orthologous groups present.

- PckG, Phosphoenolpyruvate carboxykinase, GTP-dependent (COG1274; EC 4.1.1.32): AT687_RS10625 (WP_014319474.1, 612 aa)
- SuhB, Archaeal fructose-1,6-bisphosphatase (COG0483; EC 3.1.3.11): AT687_RS03280 (WP_014318803.1, 262 aa), AT687_RS03285 (WP_014306634.1, 271 aa), AT687_RS06880 (WP_014310501.1, 294 aa), AT687_RS07615 (WP_010935153.1, 261 aa)
Not found in this genome: PpsA (COG0574), PckA (COG1866), Fbp (COG0158), FbpC (COG3855)
